One carbon pool by folate - Mycoplasmopsis columbinasalis
KEGG pathway mcob00670
Organism: Mycoplasmopsis columbinasalis (Prokaryotes > Bacteria > Mycoplasmatota > Mycoplasmopsis)
Genes are placed on KEGG's reference pathway by orthology. The organism may not use every step.
Class: Metabolism > Metabolism of cofactors and vitamins

## C1-unit interconversion, prokaryotes (module M00140, partly present)
Step 1: Tetrahydrofolate <=> 5,10-Methylenetetrahydrofolate. 5,10-Methylenetetrahydrofolate + Glycine + H2O <=> Tetrahydrofolate + L-Serine (R00945, EC 2.1.2.1). Catalysed by glycine hydroxymethyltransferase: glyA (NCTC10184_00439).
Step 2: 5,10-Methylenetetrahydrofolate <=> 5,10-Methenyltetrahydrofolate. 5,10-Methylenetetrahydrofolate + NADP+ <=> 5,10-Methenyltetrahydrofolate + NADPH (R01220, EC 1.5.1.5). Catalysed by methylenetetrahydrofolate dehydrogenase (NADP+) / methenyltetrahydrofolate cyclohydrolase: folD (NCTC10184_00475).
Step 3: 5,10-Methenyltetrahydrofolate <=> 10-Formyltetrahydrofolate. 5,10-Methenyltetrahydrofolate + H2O <=> 10-Formyltetrahydrofolate + H+ (R01655, EC 3.5.4.9). Catalysed by methylenetetrahydrofolate dehydrogenase (NADP+) / methenyltetrahydrofolate cyclohydrolase: folD.
Step 4: 10-Formyltetrahydrofolate <=> Tetrahydrofolate. Reaction R00943. No gene is listed for this step.

## Further reactions
- L-Methionine => S-Adenosyl-L-methionine. Orthophosphate + Diphosphate + S-Adenosyl-L-methionine <=> ATP + L-Methionine + H2O (R00177, EC 2.5.1.6). Catalysed by S-adenosylmethionine synthetase: metK (NCTC10184_00523).

## Other genes on the map
- pdhD (NCTC10184_00039): thioredoxin reductase [K00382; EC 1.8.1.4]
